Protoporphyrin-IX biosynthesis in Phytohabitans rumicis

Class: Porphyrin-containing compound metabolism. Proteins placed by automatic annotation (unreviewed entries).

Sub-pathway: 5-aminolevulinate from L-glutamyl-tRNA(Glu)
Step 1 of 2: glutamyl-tRNA reductase (EC 1.2.1.70). Genes: hemA (Prum_047410, A0A6V8L953)
  (S)-4-amino-5-oxopentanoate + tRNA(Glu) + NADP(+) = L-glutamyl-tRNA(Glu) + NADPH + H(+) [RHEA:12344]
Step 2 of 2: glutamate-1-semialdehyde 2,1-aminomutase (EC 5.4.3.8). Genes: hemL (Prum_038550, A0A6V8KYM0)
  (S)-4-amino-5-oxopentanoate = 5-aminolevulinate [RHEA:14265]

Sub-pathway: coproporphyrinogen-III from 5-aminolevulinate
Step 1 of 4: porphobilinogen synthase (EC 4.2.1.24). Genes: hemB (Prum_047440, A0A6V8L1D4)
  2 5-aminolevulinate = porphobilinogen + 2 H2O + H(+) [RHEA:24064]
Step 4 of 4: uroporphyrinogen decarboxylase (EC 4.1.1.37). Genes: hemE (Prum_024000, A0A6V8L1E7)
  uroporphyrinogen III + 4 H(+) = coproporphyrinogen III + 4 CO2 [RHEA:19865]
